Protoheme biosynthesis in Sandaracinus amylolyticus

Class: Porphyrin-containing compound metabolism. Proteins placed by automatic annotation (unreviewed entries).

Sub-pathway: protoheme from protoporphyrin-IX
Step 1 of 1: protoporphyrin ferrochelatase (EC 4.98.1.1); coproporphyrin ferrochelatase (EC 4.99.1.9). Genes: hemH (DB32_002538, A0A0F6SEL2)
  heme b + 2 H(+) = protoporphyrin IX + Fe(2+) [RHEA:22584]
  Fe-coproporphyrin III + 2 H(+) = coproporphyrin III + Fe(2+) [RHEA:49572]
